Pathway: Bacterial secretion system - Sulfolobales archaeon HS-7
KEGG pathway sahs03070
Organism: Sulfolobales archaeon HS-7 (Prokaryotes > Archaea > Thermoproteota > unclassified Sulfolobales)
The steps and any description are KEGG's general ones. This genome's genes are matched to them by orthology.
Class: Environmental Information Processing > Membrane transport

Genes
- HS7_10080: preprotein translocase subunit SecY [K03076]
- HS7_17460: hypothetical protein [K03110]
- HS7_18000: signal recognition particle protein [K03106; EC 3.6.5.4]
- HS7_03720: hypothetical protein [K03116]
- HS7_03740: twin-arginine translocase subunit TatC [K03118]
